Organism: Selaginella moellendorffii
Source: MapMan bin assignment (PLAZA 5.0)

Genes assigned to this bin (1):
- SMO367G0463

MapMan bin: Protein translocation > endoplasmic reticulum > co-translational insertion system > SRP (signal recognition particle) receptor complex > component SR-alpha
Identifier: 23.3.1.2.1
Parent bin: Protein translocation > endoplasmic reticulum > co-translational insertion system > SRP (signal recognition particle) receptor complex
